# Predicted complex ARRDC1-FAIM2-HECW1-NEDD4
Organism: Homo sapiens
Complex Portal accession: CPX-15666

Components:
- NEDD4 (E3 ubiquitin-protein ligase NEDD4, UniProt P46934)
- HECW1 (E3 ubiquitin-protein ligase HECW1, UniProt Q76N89)
- ARRDC1 (Arrestin domain-containing protein 1, UniProt Q8N5I2)
- FAIM2 (Protein lifeguard 2, UniProt Q9BWQ8)

hu.MAP: huMAP3_02412.1
Evidence: machine learning method evidence used in automatic assertion (ECO:0008004)